ecModel (Yeast-Species-GEMs, ec_Dekkera_bruxellensis_GEM): Reactions with no subsystem (part 16 of 19)
Organism: Brettanomyces bruxellensis
3295 reactions and 604 genes.

2734. diglyceride (1-16:0, 2-18:1) transport, mitochondrial membrane-cytoplasm (reversible) (r_3676_REV)
   diglyceride (1-16:0, 2-18:1) [cytoplasm] -> diglyceride (1-16:0, 2-18:1) [mitochondrial membrane]

2735. diglyceride (1-16:0, 2-18:1) transport, mitochondrial membrane-cytoplasm (r_3676)
   diglyceride (1-16:0, 2-18:1) [mitochondrial membrane] -> diglyceride (1-16:0, 2-18:1) [cytoplasm]

2736. diglyceride (1-16:1, 2-18:1) transport, cytoplasm-ER membrane (r_3559)
   diglyceride (1-16:1, 2-18:1) [cytoplasm] -> diglyceride (1-16:1, 2-18:1) [endoplasmic reticulum membrane]

2737. diglyceride (1-16:1, 2-18:1) transport, ER membrane-Golgi membrane (r_3794)
   diglyceride (1-16:1, 2-18:1) [endoplasmic reticulum membrane] -> diglyceride (1-16:1, 2-18:1) [Golgi membrane]

2738. diglyceride (1-16:1, 2-18:1) transport, ER membrane-Golgi membrane (reversible) (r_3794_REV)
   diglyceride (1-16:1, 2-18:1) [Golgi membrane] -> diglyceride (1-16:1, 2-18:1) [endoplasmic reticulum membrane]

2739. diglyceride (1-16:1, 2-18:1) [endoplasmic reticulum membrane] SLIME rxn (r_4091)
   diglyceride (1-16:1, 2-18:1) [endoplasmic reticulum membrane] -> 0.592944 diglyceride backbone [endoplasmic reticulum membrane] + 0.254413 C16:1 chain [cytoplasm] + 0.282467 C18:1 chain [cytoplasm]
   Note: NOTES: pseudo-reaction part of the SLIMEr formalism (PR #112); units in mg/gDWh

2740. diglyceride (1-16:1, 2-18:1) transport, cytoplasm-ER membrane (reversible) (r_3559_REV)
   diglyceride (1-16:1, 2-18:1) [endoplasmic reticulum membrane] -> diglyceride (1-16:1, 2-18:1) [cytoplasm]

2741. diglyceride (1-16:1, 2-18:1) transport, cytoplasm-lipid particle (r_3593)
   diglyceride (1-16:1, 2-18:1) [cytoplasm] -> diglyceride (1-16:1, 2-18:1) [lipid particle]

2742. diglyceride (1-16:1, 2-18:1) transport, cytoplasm-lipid particle (reversible) (r_3593_REV)
   diglyceride (1-16:1, 2-18:1) [lipid particle] -> diglyceride (1-16:1, 2-18:1) [cytoplasm]

2743. diglyceride (1-16:1, 2-18:1) transport, nucleus-cytoplasm (reversible) (r_3645_REV)
   diglyceride (1-16:1, 2-18:1) [cytoplasm] -> diglyceride (1-16:1, 2-18:1) [nucleus]

2744. diglyceride (1-16:1, 2-18:1) transport, nucleus-cytoplasm (r_3645)
   diglyceride (1-16:1, 2-18:1) [nucleus] -> diglyceride (1-16:1, 2-18:1) [cytoplasm]

2745. diglyceride (1-16:1, 2-18:1) transport, mitochondrial membrane-cytoplasm (reversible) (r_3677_REV)
   diglyceride (1-16:1, 2-18:1) [cytoplasm] -> diglyceride (1-16:1, 2-18:1) [mitochondrial membrane]

2746. diglyceride (1-16:1, 2-18:1) transport, mitochondrial membrane-cytoplasm (r_3677)
   diglyceride (1-16:1, 2-18:1) [mitochondrial membrane] -> diglyceride (1-16:1, 2-18:1) [cytoplasm]

2747. diglyceride (1-18:0, 2-18:1) transport, cytoplasm-ER membrane (r_3560)
   diglyceride (1-18:0, 2-18:1) [cytoplasm] -> diglyceride (1-18:0, 2-18:1) [endoplasmic reticulum membrane]

2748. diglyceride (1-18:0, 2-18:1) transport, ER membrane-Golgi membrane (r_3795)
   diglyceride (1-18:0, 2-18:1) [endoplasmic reticulum membrane] -> diglyceride (1-18:0, 2-18:1) [Golgi membrane]

2749. diglyceride (1-18:0, 2-18:1) transport, ER membrane-Golgi membrane (reversible) (r_3795_REV)
   diglyceride (1-18:0, 2-18:1) [Golgi membrane] -> diglyceride (1-18:0, 2-18:1) [endoplasmic reticulum membrane]

2750. diglyceride (1-18:0, 2-18:1) [endoplasmic reticulum membrane] SLIME rxn (r_4093)
   diglyceride (1-18:0, 2-18:1) [endoplasmic reticulum membrane] -> 0.623014 diglyceride backbone [endoplasmic reticulum membrane] + 0.284483 C18:0 chain [cytoplasm] + 0.282467 C18:1 chain [cytoplasm]
   Note: NOTES: pseudo-reaction part of the SLIMEr formalism (PR #112); units in mg/gDWh

2751. diglyceride (1-18:0, 2-18:1) transport, cytoplasm-ER membrane (reversible) (r_3560_REV)
   diglyceride (1-18:0, 2-18:1) [endoplasmic reticulum membrane] -> diglyceride (1-18:0, 2-18:1) [cytoplasm]

2752. diglyceride (1-18:0, 2-18:1) transport, cytoplasm-lipid particle (r_3594)
   diglyceride (1-18:0, 2-18:1) [cytoplasm] -> diglyceride (1-18:0, 2-18:1) [lipid particle]

2753. diglyceride (1-18:0, 2-18:1) transport, cytoplasm-lipid particle (reversible) (r_3594_REV)
   diglyceride (1-18:0, 2-18:1) [lipid particle] -> diglyceride (1-18:0, 2-18:1) [cytoplasm]

2754. diglyceride (1-18:0, 2-18:1) transport, nucleus-cytoplasm (reversible) (r_3646_REV)
   diglyceride (1-18:0, 2-18:1) [cytoplasm] -> diglyceride (1-18:0, 2-18:1) [nucleus]

2755. diglyceride (1-18:0, 2-18:1) transport, nucleus-cytoplasm (r_3646)
   diglyceride (1-18:0, 2-18:1) [nucleus] -> diglyceride (1-18:0, 2-18:1) [cytoplasm]

2756. diglyceride (1-18:1, 2-18:1) transport, cytoplasm-ER membrane (r_3561)
   diglyceride (1-18:1, 2-18:1) [cytoplasm] -> diglyceride (1-18:1, 2-18:1) [endoplasmic reticulum membrane]

2757. diglyceride (1-18:1, 2-18:1) transport, ER membrane-Golgi membrane (r_3796)
   diglyceride (1-18:1, 2-18:1) [endoplasmic reticulum membrane] -> diglyceride (1-18:1, 2-18:1) [Golgi membrane]

2758. diglyceride (1-18:1, 2-18:1) transport, ER membrane-Golgi membrane (reversible) (r_3796_REV)
   diglyceride (1-18:1, 2-18:1) [Golgi membrane] -> diglyceride (1-18:1, 2-18:1) [endoplasmic reticulum membrane]

2759. diglyceride (1-18:1, 2-18:1) [endoplasmic reticulum membrane] SLIME rxn (r_4095)
   diglyceride (1-18:1, 2-18:1) [endoplasmic reticulum membrane] -> 0.620998 diglyceride backbone [endoplasmic reticulum membrane] + 0.564934 C18:1 chain [cytoplasm]
   Note: NOTES: pseudo-reaction part of the SLIMEr formalism (PR #112); units in mg/gDWh

2760. diglyceride (1-18:1, 2-18:1) transport, cytoplasm-ER membrane (reversible) (r_3561_REV)
   diglyceride (1-18:1, 2-18:1) [endoplasmic reticulum membrane] -> diglyceride (1-18:1, 2-18:1) [cytoplasm]

2761. diglyceride (1-18:1, 2-18:1) transport, cytoplasm-lipid particle (r_3595)
   diglyceride (1-18:1, 2-18:1) [cytoplasm] -> diglyceride (1-18:1, 2-18:1) [lipid particle]

2762. diglyceride (1-18:1, 2-18:1) transport, cytoplasm-lipid particle (reversible) (r_3595_REV)
   diglyceride (1-18:1, 2-18:1) [lipid particle] -> diglyceride (1-18:1, 2-18:1) [cytoplasm]

2763. diglyceride (1-18:1, 2-18:1) transport, nucleus-cytoplasm (reversible) (r_3647_REV)
   diglyceride (1-18:1, 2-18:1) [cytoplasm] -> diglyceride (1-18:1, 2-18:1) [nucleus]

2764. diglyceride (1-18:1, 2-18:1) transport, nucleus-cytoplasm (r_3647)
   diglyceride (1-18:1, 2-18:1) [nucleus] -> diglyceride (1-18:1, 2-18:1) [cytoplasm]

2765. 1-phosphatidyl-1D-myo-inositol (1-16:0, 2-16:1) transport, cytoplasm-ER membrane (r_3562)
   1-phosphatidyl-1D-myo-inositol (1-16:0, 2-16:1) [cytoplasm] -> 1-phosphatidyl-1D-myo-inositol (1-16:0, 2-16:1) [endoplasmic reticulum membrane]

2766. 1-phosphatidyl-1D-myo-inositol (1-16:0, 2-16:1) transport, ER membrane-Golgi membrane (r_3805)
   1-phosphatidyl-1D-myo-inositol (1-16:0, 2-16:1) [endoplasmic reticulum membrane] -> 1-phosphatidyl-1D-myo-inositol (1-16:0, 2-16:1) [Golgi membrane]

2767. 1-phosphatidyl-1D-myo-inositol (1-16:0, 2-16:1) transport, ER membrane-Golgi membrane (reversible) (r_3805_REV)
   1-phosphatidyl-1D-myo-inositol (1-16:0, 2-16:1) [Golgi membrane] -> 1-phosphatidyl-1D-myo-inositol (1-16:0, 2-16:1) [endoplasmic reticulum membrane]

2768. 1-phosphatidyl-1D-myo-inositol (1-16:0, 2-16:1) transport, ER membrane-vacuolar membrane (r_3837)
   1-phosphatidyl-1D-myo-inositol (1-16:0, 2-16:1) [endoplasmic reticulum membrane] -> 1-phosphatidyl-1D-myo-inositol (1-16:0, 2-16:1) [vacuolar membrane]

2769. 1-phosphatidyl-1D-myo-inositol (1-16:0, 2-16:1) transport, ER membrane-vacuolar membrane (reversible) (r_3837_REV)
   1-phosphatidyl-1D-myo-inositol (1-16:0, 2-16:1) [vacuolar membrane] -> 1-phosphatidyl-1D-myo-inositol (1-16:0, 2-16:1) [endoplasmic reticulum membrane]

2770. 1-phosphatidyl-1D-myo-inositol (1-16:0, 2-16:1) transport, ER membrane-cell envelope (r_3869)
   1-phosphatidyl-1D-myo-inositol (1-16:0, 2-16:1) [endoplasmic reticulum membrane] -> 1-phosphatidyl-1D-myo-inositol (1-16:0, 2-16:1) [cell envelope]

2771. 1-phosphatidyl-1D-myo-inositol (1-16:0, 2-16:1) transport, ER membrane-cell envelope (reversible) (r_3869_REV)
   1-phosphatidyl-1D-myo-inositol (1-16:0, 2-16:1) [cell envelope] -> 1-phosphatidyl-1D-myo-inositol (1-16:0, 2-16:1) [endoplasmic reticulum membrane]

2772. 1-phosphatidyl-1D-myo-inositol (1-16:0, 2-16:1) transport, ER membrane-nucleus (r_3929)
   1-phosphatidyl-1D-myo-inositol (1-16:0, 2-16:1) [endoplasmic reticulum membrane] -> 1-phosphatidyl-1D-myo-inositol (1-16:0, 2-16:1) [nucleus]

2773. 1-phosphatidyl-1D-myo-inositol (1-16:0, 2-16:1) transport, ER membrane-nucleus (reversible) (r_3929_REV)
   1-phosphatidyl-1D-myo-inositol (1-16:0, 2-16:1) [nucleus] -> 1-phosphatidyl-1D-myo-inositol (1-16:0, 2-16:1) [endoplasmic reticulum membrane]

2774. 1-phosphatidyl-1D-myo-inositol (1-16:0, 2-16:1) transport, cytoplasm-ER membrane (reversible) (r_3562_REV)
   1-phosphatidyl-1D-myo-inositol (1-16:0, 2-16:1) [endoplasmic reticulum membrane] -> 1-phosphatidyl-1D-myo-inositol (1-16:0, 2-16:1) [cytoplasm]

2775. 1-phosphatidyl-1D-myo-inositol (1-16:1, 2-16:1) transport, cytoplasm-ER membrane (r_3563)
   1-phosphatidyl-1D-myo-inositol (1-16:1, 2-16:1) [cytoplasm] -> 1-phosphatidyl-1D-myo-inositol (1-16:1, 2-16:1) [endoplasmic reticulum membrane]

2776. 1-phosphatidyl-1D-myo-inositol (1-16:1, 2-16:1) transport, ER membrane-Golgi membrane (r_3806)
   1-phosphatidyl-1D-myo-inositol (1-16:1, 2-16:1) [endoplasmic reticulum membrane] -> 1-phosphatidyl-1D-myo-inositol (1-16:1, 2-16:1) [Golgi membrane]

2777. 1-phosphatidyl-1D-myo-inositol (1-16:1, 2-16:1) transport, ER membrane-Golgi membrane (reversible) (r_3806_REV)
   1-phosphatidyl-1D-myo-inositol (1-16:1, 2-16:1) [Golgi membrane] -> 1-phosphatidyl-1D-myo-inositol (1-16:1, 2-16:1) [endoplasmic reticulum membrane]

2778. 1-phosphatidyl-1D-myo-inositol (1-16:1, 2-16:1) transport, ER membrane-vacuolar membrane (r_3838)
   1-phosphatidyl-1D-myo-inositol (1-16:1, 2-16:1) [endoplasmic reticulum membrane] -> 1-phosphatidyl-1D-myo-inositol (1-16:1, 2-16:1) [vacuolar membrane]

2779. 1-phosphatidyl-1D-myo-inositol (1-16:1, 2-16:1) transport, ER membrane-vacuolar membrane (reversible) (r_3838_REV)
   1-phosphatidyl-1D-myo-inositol (1-16:1, 2-16:1) [vacuolar membrane] -> 1-phosphatidyl-1D-myo-inositol (1-16:1, 2-16:1) [endoplasmic reticulum membrane]

2780. 1-phosphatidyl-1D-myo-inositol (1-16:1, 2-16:1) transport, ER membrane-cell envelope (r_3870)
   1-phosphatidyl-1D-myo-inositol (1-16:1, 2-16:1) [endoplasmic reticulum membrane] -> 1-phosphatidyl-1D-myo-inositol (1-16:1, 2-16:1) [cell envelope]

2781. 1-phosphatidyl-1D-myo-inositol (1-16:1, 2-16:1) transport, ER membrane-cell envelope (reversible) (r_3870_REV)
   1-phosphatidyl-1D-myo-inositol (1-16:1, 2-16:1) [cell envelope] -> 1-phosphatidyl-1D-myo-inositol (1-16:1, 2-16:1) [endoplasmic reticulum membrane]

2782. 1-phosphatidyl-1D-myo-inositol (1-16:1, 2-16:1) transport, ER membrane-nucleus (r_3930)
   1-phosphatidyl-1D-myo-inositol (1-16:1, 2-16:1) [endoplasmic reticulum membrane] -> 1-phosphatidyl-1D-myo-inositol (1-16:1, 2-16:1) [nucleus]

2783. 1-phosphatidyl-1D-myo-inositol (1-16:1, 2-16:1) transport, ER membrane-nucleus (reversible) (r_3930_REV)
   1-phosphatidyl-1D-myo-inositol (1-16:1, 2-16:1) [nucleus] -> 1-phosphatidyl-1D-myo-inositol (1-16:1, 2-16:1) [endoplasmic reticulum membrane]

2784. 1-phosphatidyl-1D-myo-inositol (1-16:1, 2-16:1) transport, cytoplasm-ER membrane (reversible) (r_3563_REV)
   1-phosphatidyl-1D-myo-inositol (1-16:1, 2-16:1) [endoplasmic reticulum membrane] -> 1-phosphatidyl-1D-myo-inositol (1-16:1, 2-16:1) [cytoplasm]

2785. 1-phosphatidyl-1D-myo-inositol (1-18:1, 2-16:1) transport, cytoplasm-ER membrane (r_3565)
   1-phosphatidyl-1D-myo-inositol (1-18:1, 2-16:1) [cytoplasm] -> 1-phosphatidyl-1D-myo-inositol (1-18:1, 2-16:1) [endoplasmic reticulum membrane]

2786. 1-phosphatidyl-1D-myo-inositol (1-18:1, 2-16:1) transport, ER membrane-Golgi membrane (r_3808)
   1-phosphatidyl-1D-myo-inositol (1-18:1, 2-16:1) [endoplasmic reticulum membrane] -> 1-phosphatidyl-1D-myo-inositol (1-18:1, 2-16:1) [Golgi membrane]

2787. 1-phosphatidyl-1D-myo-inositol (1-18:1, 2-16:1) transport, ER membrane-Golgi membrane (reversible) (r_3808_REV)
   1-phosphatidyl-1D-myo-inositol (1-18:1, 2-16:1) [Golgi membrane] -> 1-phosphatidyl-1D-myo-inositol (1-18:1, 2-16:1) [endoplasmic reticulum membrane]

2788. 1-phosphatidyl-1D-myo-inositol (1-18:1, 2-16:1) transport, ER membrane-vacuolar membrane (r_3840)
   1-phosphatidyl-1D-myo-inositol (1-18:1, 2-16:1) [endoplasmic reticulum membrane] -> 1-phosphatidyl-1D-myo-inositol (1-18:1, 2-16:1) [vacuolar membrane]

2789. 1-phosphatidyl-1D-myo-inositol (1-18:1, 2-16:1) transport, ER membrane-vacuolar membrane (reversible) (r_3840_REV)
   1-phosphatidyl-1D-myo-inositol (1-18:1, 2-16:1) [vacuolar membrane] -> 1-phosphatidyl-1D-myo-inositol (1-18:1, 2-16:1) [endoplasmic reticulum membrane]

2790. 1-phosphatidyl-1D-myo-inositol (1-18:1, 2-16:1) transport, ER membrane-cell envelope (r_3872)
   1-phosphatidyl-1D-myo-inositol (1-18:1, 2-16:1) [endoplasmic reticulum membrane] -> 1-phosphatidyl-1D-myo-inositol (1-18:1, 2-16:1) [cell envelope]

2791. 1-phosphatidyl-1D-myo-inositol (1-18:1, 2-16:1) transport, ER membrane-cell envelope (reversible) (r_3872_REV)
   1-phosphatidyl-1D-myo-inositol (1-18:1, 2-16:1) [cell envelope] -> 1-phosphatidyl-1D-myo-inositol (1-18:1, 2-16:1) [endoplasmic reticulum membrane]

2792. 1-phosphatidyl-1D-myo-inositol (1-18:1, 2-16:1) transport, ER membrane-nucleus (r_3932)
   1-phosphatidyl-1D-myo-inositol (1-18:1, 2-16:1) [endoplasmic reticulum membrane] -> 1-phosphatidyl-1D-myo-inositol (1-18:1, 2-16:1) [nucleus]

2793. 1-phosphatidyl-1D-myo-inositol (1-18:1, 2-16:1) transport, ER membrane-nucleus (reversible) (r_3932_REV)
   1-phosphatidyl-1D-myo-inositol (1-18:1, 2-16:1) [nucleus] -> 1-phosphatidyl-1D-myo-inositol (1-18:1, 2-16:1) [endoplasmic reticulum membrane]

2794. 1-phosphatidyl-1D-myo-inositol (1-18:1, 2-16:1) transport, cytoplasm-ER membrane (reversible) (r_3565_REV)
   1-phosphatidyl-1D-myo-inositol (1-18:1, 2-16:1) [endoplasmic reticulum membrane] -> 1-phosphatidyl-1D-myo-inositol (1-18:1, 2-16:1) [cytoplasm]

2795. 1-phosphatidyl-1D-myo-inositol (1-16:0, 2-18:1) transport, cytoplasm-ER membrane (r_3566)
   1-phosphatidyl-1D-myo-inositol (1-16:0, 2-18:1) [cytoplasm] -> 1-phosphatidyl-1D-myo-inositol (1-16:0, 2-18:1) [endoplasmic reticulum membrane]

2796. 1-phosphatidyl-1D-myo-inositol (1-16:0, 2-18:1) transport, ER membrane-Golgi membrane (r_3809)
   1-phosphatidyl-1D-myo-inositol (1-16:0, 2-18:1) [endoplasmic reticulum membrane] -> 1-phosphatidyl-1D-myo-inositol (1-16:0, 2-18:1) [Golgi membrane]

2797. 1-phosphatidyl-1D-myo-inositol (1-16:0, 2-18:1) transport, ER membrane-Golgi membrane (reversible) (r_3809_REV)
   1-phosphatidyl-1D-myo-inositol (1-16:0, 2-18:1) [Golgi membrane] -> 1-phosphatidyl-1D-myo-inositol (1-16:0, 2-18:1) [endoplasmic reticulum membrane]

2798. 1-phosphatidyl-1D-myo-inositol (1-16:0, 2-18:1) transport, ER membrane-vacuolar membrane (r_3841)
   1-phosphatidyl-1D-myo-inositol (1-16:0, 2-18:1) [endoplasmic reticulum membrane] -> 1-phosphatidyl-1D-myo-inositol (1-16:0, 2-18:1) [vacuolar membrane]

2799. 1-phosphatidyl-1D-myo-inositol (1-16:0, 2-18:1) transport, ER membrane-vacuolar membrane (reversible) (r_3841_REV)
   1-phosphatidyl-1D-myo-inositol (1-16:0, 2-18:1) [vacuolar membrane] -> 1-phosphatidyl-1D-myo-inositol (1-16:0, 2-18:1) [endoplasmic reticulum membrane]

2800. 1-phosphatidyl-1D-myo-inositol (1-16:0, 2-18:1) transport, ER membrane-cell envelope (r_3873)
   1-phosphatidyl-1D-myo-inositol (1-16:0, 2-18:1) [endoplasmic reticulum membrane] -> 1-phosphatidyl-1D-myo-inositol (1-16:0, 2-18:1) [cell envelope]

2801. 1-phosphatidyl-1D-myo-inositol (1-16:0, 2-18:1) transport, ER membrane-cell envelope (reversible) (r_3873_REV)
   1-phosphatidyl-1D-myo-inositol (1-16:0, 2-18:1) [cell envelope] -> 1-phosphatidyl-1D-myo-inositol (1-16:0, 2-18:1) [endoplasmic reticulum membrane]

2802. 1-phosphatidyl-1D-myo-inositol (1-16:0, 2-18:1) transport, ER membrane-nucleus (r_3933)
   1-phosphatidyl-1D-myo-inositol (1-16:0, 2-18:1) [endoplasmic reticulum membrane] -> 1-phosphatidyl-1D-myo-inositol (1-16:0, 2-18:1) [nucleus]

2803. 1-phosphatidyl-1D-myo-inositol (1-16:0, 2-18:1) transport, ER membrane-nucleus (reversible) (r_3933_REV)
   1-phosphatidyl-1D-myo-inositol (1-16:0, 2-18:1) [nucleus] -> 1-phosphatidyl-1D-myo-inositol (1-16:0, 2-18:1) [endoplasmic reticulum membrane]

2804. 1-phosphatidyl-1D-myo-inositol (1-16:0, 2-18:1) transport, cytoplasm-ER membrane (reversible) (r_3566_REV)
   1-phosphatidyl-1D-myo-inositol (1-16:0, 2-18:1) [endoplasmic reticulum membrane] -> 1-phosphatidyl-1D-myo-inositol (1-16:0, 2-18:1) [cytoplasm]

2805. 1-phosphatidyl-1D-myo-inositol (1-16:1, 2-18:1) transport, cytoplasm-ER membrane (r_3567)
   1-phosphatidyl-1D-myo-inositol (1-16:1, 2-18:1) [cytoplasm] -> 1-phosphatidyl-1D-myo-inositol (1-16:1, 2-18:1) [endoplasmic reticulum membrane]

2806. 1-phosphatidyl-1D-myo-inositol (1-16:1, 2-18:1) transport, ER membrane-Golgi membrane (r_3810)
   1-phosphatidyl-1D-myo-inositol (1-16:1, 2-18:1) [endoplasmic reticulum membrane] -> 1-phosphatidyl-1D-myo-inositol (1-16:1, 2-18:1) [Golgi membrane]

2807. 1-phosphatidyl-1D-myo-inositol (1-16:1, 2-18:1) transport, ER membrane-Golgi membrane (reversible) (r_3810_REV)
   1-phosphatidyl-1D-myo-inositol (1-16:1, 2-18:1) [Golgi membrane] -> 1-phosphatidyl-1D-myo-inositol (1-16:1, 2-18:1) [endoplasmic reticulum membrane]

2808. 1-phosphatidyl-1D-myo-inositol (1-16:1, 2-18:1) transport, ER membrane-vacuolar membrane (r_3842)
   1-phosphatidyl-1D-myo-inositol (1-16:1, 2-18:1) [endoplasmic reticulum membrane] -> 1-phosphatidyl-1D-myo-inositol (1-16:1, 2-18:1) [vacuolar membrane]

2809. 1-phosphatidyl-1D-myo-inositol (1-16:1, 2-18:1) transport, ER membrane-vacuolar membrane (reversible) (r_3842_REV)
   1-phosphatidyl-1D-myo-inositol (1-16:1, 2-18:1) [vacuolar membrane] -> 1-phosphatidyl-1D-myo-inositol (1-16:1, 2-18:1) [endoplasmic reticulum membrane]

2810. 1-phosphatidyl-1D-myo-inositol (1-16:1, 2-18:1) transport, ER membrane-cell envelope (r_3874)
   1-phosphatidyl-1D-myo-inositol (1-16:1, 2-18:1) [endoplasmic reticulum membrane] -> 1-phosphatidyl-1D-myo-inositol (1-16:1, 2-18:1) [cell envelope]

2811. 1-phosphatidyl-1D-myo-inositol (1-16:1, 2-18:1) transport, ER membrane-cell envelope (reversible) (r_3874_REV)
   1-phosphatidyl-1D-myo-inositol (1-16:1, 2-18:1) [cell envelope] -> 1-phosphatidyl-1D-myo-inositol (1-16:1, 2-18:1) [endoplasmic reticulum membrane]

2812. 1-phosphatidyl-1D-myo-inositol (1-16:1, 2-18:1) transport, ER membrane-nucleus (r_3934)
   1-phosphatidyl-1D-myo-inositol (1-16:1, 2-18:1) [endoplasmic reticulum membrane] -> 1-phosphatidyl-1D-myo-inositol (1-16:1, 2-18:1) [nucleus]

2813. 1-phosphatidyl-1D-myo-inositol (1-16:1, 2-18:1) transport, ER membrane-nucleus (reversible) (r_3934_REV)
   1-phosphatidyl-1D-myo-inositol (1-16:1, 2-18:1) [nucleus] -> 1-phosphatidyl-1D-myo-inositol (1-16:1, 2-18:1) [endoplasmic reticulum membrane]

2814. 1-phosphatidyl-1D-myo-inositol (1-16:1, 2-18:1) transport, cytoplasm-ER membrane (reversible) (r_3567_REV)
   1-phosphatidyl-1D-myo-inositol (1-16:1, 2-18:1) [endoplasmic reticulum membrane] -> 1-phosphatidyl-1D-myo-inositol (1-16:1, 2-18:1) [cytoplasm]

2815. 1-phosphatidyl-1D-myo-inositol (1-18:1, 2-18:1) transport, cytoplasm-ER membrane (r_3569)
   1-phosphatidyl-1D-myo-inositol (1-18:1, 2-18:1) [cytoplasm] -> 1-phosphatidyl-1D-myo-inositol (1-18:1, 2-18:1) [endoplasmic reticulum membrane]

2816. 1-phosphatidyl-1D-myo-inositol (1-18:1, 2-18:1) transport, ER membrane-Golgi membrane (r_3812)
   1-phosphatidyl-1D-myo-inositol (1-18:1, 2-18:1) [endoplasmic reticulum membrane] -> 1-phosphatidyl-1D-myo-inositol (1-18:1, 2-18:1) [Golgi membrane]

2817. 1-phosphatidyl-1D-myo-inositol (1-18:1, 2-18:1) transport, ER membrane-Golgi membrane (reversible) (r_3812_REV)
   1-phosphatidyl-1D-myo-inositol (1-18:1, 2-18:1) [Golgi membrane] -> 1-phosphatidyl-1D-myo-inositol (1-18:1, 2-18:1) [endoplasmic reticulum membrane]

2818. 1-phosphatidyl-1D-myo-inositol (1-18:1, 2-18:1) transport, ER membrane-vacuolar membrane (r_3844)
   1-phosphatidyl-1D-myo-inositol (1-18:1, 2-18:1) [endoplasmic reticulum membrane] -> 1-phosphatidyl-1D-myo-inositol (1-18:1, 2-18:1) [vacuolar membrane]

2819. 1-phosphatidyl-1D-myo-inositol (1-18:1, 2-18:1) transport, ER membrane-vacuolar membrane (reversible) (r_3844_REV)
   1-phosphatidyl-1D-myo-inositol (1-18:1, 2-18:1) [vacuolar membrane] -> 1-phosphatidyl-1D-myo-inositol (1-18:1, 2-18:1) [endoplasmic reticulum membrane]

2820. 1-phosphatidyl-1D-myo-inositol (1-18:1, 2-18:1) transport, ER membrane-cell envelope (r_3876)
   1-phosphatidyl-1D-myo-inositol (1-18:1, 2-18:1) [endoplasmic reticulum membrane] -> 1-phosphatidyl-1D-myo-inositol (1-18:1, 2-18:1) [cell envelope]

2821. 1-phosphatidyl-1D-myo-inositol (1-18:1, 2-18:1) transport, ER membrane-cell envelope (reversible) (r_3876_REV)
   1-phosphatidyl-1D-myo-inositol (1-18:1, 2-18:1) [cell envelope] -> 1-phosphatidyl-1D-myo-inositol (1-18:1, 2-18:1) [endoplasmic reticulum membrane]

2822. 1-phosphatidyl-1D-myo-inositol (1-18:1, 2-18:1) transport, ER membrane-nucleus (r_3936)
   1-phosphatidyl-1D-myo-inositol (1-18:1, 2-18:1) [endoplasmic reticulum membrane] -> 1-phosphatidyl-1D-myo-inositol (1-18:1, 2-18:1) [nucleus]

2823. 1-phosphatidyl-1D-myo-inositol (1-18:1, 2-18:1) transport, ER membrane-nucleus (reversible) (r_3936_REV)
   1-phosphatidyl-1D-myo-inositol (1-18:1, 2-18:1) [nucleus] -> 1-phosphatidyl-1D-myo-inositol (1-18:1, 2-18:1) [endoplasmic reticulum membrane]

2824. 1-phosphatidyl-1D-myo-inositol (1-18:1, 2-18:1) transport, cytoplasm-ER membrane (reversible) (r_3569_REV)
   1-phosphatidyl-1D-myo-inositol (1-18:1, 2-18:1) [endoplasmic reticulum membrane] -> 1-phosphatidyl-1D-myo-inositol (1-18:1, 2-18:1) [cytoplasm]

2825. 1-phosphatidyl-1D-myo-inositol 4,5-bisphosphate (1-16:0, 2-16:1) transport, cell envelope-cytoplasm (r_3616)
   1-phosphatidyl-1D-myo-inositol 4,5-bisphosphate (1-16:0, 2-16:1) [cell envelope] -> 1-phosphatidyl-1D-myo-inositol 4,5-bisphosphate (1-16:0, 2-16:1) [cytoplasm]

2826. 1-phosphatidyl-1D-myo-inositol 4,5-bisphosphate (1-16:0, 2-16:1) transport, cell envelope-cytoplasm (reversible) (r_3616_REV)
   1-phosphatidyl-1D-myo-inositol 4,5-bisphosphate (1-16:0, 2-16:1) [cytoplasm] -> 1-phosphatidyl-1D-myo-inositol 4,5-bisphosphate (1-16:0, 2-16:1) [cell envelope]

2827. 1-phosphatidyl-1D-myo-inositol 4,5-bisphosphate (1-16:0, 2-16:1) transport, cell envelope-ER membrane (r_3919)
   1-phosphatidyl-1D-myo-inositol 4,5-bisphosphate (1-16:0, 2-16:1) [cell envelope] -> 1-phosphatidyl-1D-myo-inositol 4,5-bisphosphate (1-16:0, 2-16:1) [endoplasmic reticulum membrane]

2828. 1-phosphatidyl-1D-myo-inositol 4,5-bisphosphate (1-16:0, 2-16:1) transport, cell envelope-ER membrane (reversible) (r_3919_REV)
   1-phosphatidyl-1D-myo-inositol 4,5-bisphosphate (1-16:0, 2-16:1) [endoplasmic reticulum membrane] -> 1-phosphatidyl-1D-myo-inositol 4,5-bisphosphate (1-16:0, 2-16:1) [cell envelope]

2829. 1-phosphatidyl-1D-myo-inositol 4,5-bisphosphate (1-16:0, 2-16:1) transport, nucleus-cytoplasm (reversible) (r_3632_REV)
   1-phosphatidyl-1D-myo-inositol 4,5-bisphosphate (1-16:0, 2-16:1) [cytoplasm] -> 1-phosphatidyl-1D-myo-inositol 4,5-bisphosphate (1-16:0, 2-16:1) [nucleus]

2830. 1-phosphatidyl-1D-myo-inositol 4,5-bisphosphate (1-16:0, 2-16:1) transport, nucleus-cytoplasm (r_3632)
   1-phosphatidyl-1D-myo-inositol 4,5-bisphosphate (1-16:0, 2-16:1) [nucleus] -> 1-phosphatidyl-1D-myo-inositol 4,5-bisphosphate (1-16:0, 2-16:1) [cytoplasm]

2831. 1-phosphatidyl-1D-myo-inositol 4,5-bisphosphate (1-16:1, 2-16:1) transport, cell envelope-cytoplasm (r_3617)
   1-phosphatidyl-1D-myo-inositol 4,5-bisphosphate (1-16:1, 2-16:1) [cell envelope] -> 1-phosphatidyl-1D-myo-inositol 4,5-bisphosphate (1-16:1, 2-16:1) [cytoplasm]

2832. 1-phosphatidyl-1D-myo-inositol 4,5-bisphosphate (1-16:1, 2-16:1) transport, cell envelope-cytoplasm (reversible) (r_3617_REV)
   1-phosphatidyl-1D-myo-inositol 4,5-bisphosphate (1-16:1, 2-16:1) [cytoplasm] -> 1-phosphatidyl-1D-myo-inositol 4,5-bisphosphate (1-16:1, 2-16:1) [cell envelope]

2833. 1-phosphatidyl-1D-myo-inositol 4,5-bisphosphate (1-16:1, 2-16:1) transport, cell envelope-ER membrane (r_3920)
   1-phosphatidyl-1D-myo-inositol 4,5-bisphosphate (1-16:1, 2-16:1) [cell envelope] -> 1-phosphatidyl-1D-myo-inositol 4,5-bisphosphate (1-16:1, 2-16:1) [endoplasmic reticulum membrane]

2834. 1-phosphatidyl-1D-myo-inositol 4,5-bisphosphate (1-16:1, 2-16:1) transport, cell envelope-ER membrane (reversible) (r_3920_REV)
   1-phosphatidyl-1D-myo-inositol 4,5-bisphosphate (1-16:1, 2-16:1) [endoplasmic reticulum membrane] -> 1-phosphatidyl-1D-myo-inositol 4,5-bisphosphate (1-16:1, 2-16:1) [cell envelope]

2835. 1-phosphatidyl-1D-myo-inositol 4,5-bisphosphate (1-16:1, 2-16:1) transport, nucleus-cytoplasm (reversible) (r_3633_REV)
   1-phosphatidyl-1D-myo-inositol 4,5-bisphosphate (1-16:1, 2-16:1) [cytoplasm] -> 1-phosphatidyl-1D-myo-inositol 4,5-bisphosphate (1-16:1, 2-16:1) [nucleus]

2836. 1-phosphatidyl-1D-myo-inositol 4,5-bisphosphate (1-16:1, 2-16:1) transport, nucleus-cytoplasm (r_3633)
   1-phosphatidyl-1D-myo-inositol 4,5-bisphosphate (1-16:1, 2-16:1) [nucleus] -> 1-phosphatidyl-1D-myo-inositol 4,5-bisphosphate (1-16:1, 2-16:1) [cytoplasm]

2837. 1-phosphatidyl-1D-myo-inositol 4,5-bisphosphate (1-18:0, 2-16:1) transport, cell envelope-cytoplasm (r_3618)
   1-phosphatidyl-1D-myo-inositol 4,5-bisphosphate (1-18:0, 2-16:1) [cell envelope] -> 1-phosphatidyl-1D-myo-inositol 4,5-bisphosphate (1-18:0, 2-16:1) [cytoplasm]

2838. 1-phosphatidyl-1D-myo-inositol 4,5-bisphosphate (1-18:0, 2-16:1) transport, cell envelope-cytoplasm (reversible) (r_3618_REV)
   1-phosphatidyl-1D-myo-inositol 4,5-bisphosphate (1-18:0, 2-16:1) [cytoplasm] -> 1-phosphatidyl-1D-myo-inositol 4,5-bisphosphate (1-18:0, 2-16:1) [cell envelope]

2839. 1-phosphatidyl-1D-myo-inositol 4,5-bisphosphate (1-18:0, 2-16:1) transport, cell envelope-ER membrane (r_3921)
   1-phosphatidyl-1D-myo-inositol 4,5-bisphosphate (1-18:0, 2-16:1) [cell envelope] -> 1-phosphatidyl-1D-myo-inositol 4,5-bisphosphate (1-18:0, 2-16:1) [endoplasmic reticulum membrane]

2840. 1-phosphatidyl-1D-myo-inositol 4,5-bisphosphate (1-18:0, 2-16:1) transport, cell envelope-ER membrane (reversible) (r_3921_REV)
   1-phosphatidyl-1D-myo-inositol 4,5-bisphosphate (1-18:0, 2-16:1) [endoplasmic reticulum membrane] -> 1-phosphatidyl-1D-myo-inositol 4,5-bisphosphate (1-18:0, 2-16:1) [cell envelope]

2841. 1-phosphatidyl-1D-myo-inositol 4,5-bisphosphate (1-18:0, 2-16:1) transport, nucleus-cytoplasm (reversible) (r_3634_REV)
   1-phosphatidyl-1D-myo-inositol 4,5-bisphosphate (1-18:0, 2-16:1) [cytoplasm] -> 1-phosphatidyl-1D-myo-inositol 4,5-bisphosphate (1-18:0, 2-16:1) [nucleus]

2842. 1-phosphatidyl-1D-myo-inositol 4,5-bisphosphate (1-18:0, 2-16:1) transport, nucleus-cytoplasm (r_3634)
   1-phosphatidyl-1D-myo-inositol 4,5-bisphosphate (1-18:0, 2-16:1) [nucleus] -> 1-phosphatidyl-1D-myo-inositol 4,5-bisphosphate (1-18:0, 2-16:1) [cytoplasm]

2843. 1-phosphatidyl-1D-myo-inositol 4,5-bisphosphate (1-18:1, 2-16:1) transport, cell envelope-cytoplasm (r_3619)
   1-phosphatidyl-1D-myo-inositol 4,5-bisphosphate (1-18:1, 2-16:1) [cell envelope] -> 1-phosphatidyl-1D-myo-inositol 4,5-bisphosphate (1-18:1, 2-16:1) [cytoplasm]

2844. 1-phosphatidyl-1D-myo-inositol 4,5-bisphosphate (1-18:1, 2-16:1) transport, cell envelope-cytoplasm (reversible) (r_3619_REV)
   1-phosphatidyl-1D-myo-inositol 4,5-bisphosphate (1-18:1, 2-16:1) [cytoplasm] -> 1-phosphatidyl-1D-myo-inositol 4,5-bisphosphate (1-18:1, 2-16:1) [cell envelope]

2845. 1-phosphatidyl-1D-myo-inositol 4,5-bisphosphate (1-18:1, 2-16:1) transport, cell envelope-ER membrane (r_3922)
   1-phosphatidyl-1D-myo-inositol 4,5-bisphosphate (1-18:1, 2-16:1) [cell envelope] -> 1-phosphatidyl-1D-myo-inositol 4,5-bisphosphate (1-18:1, 2-16:1) [endoplasmic reticulum membrane]

2846. 1-phosphatidyl-1D-myo-inositol 4,5-bisphosphate (1-18:1, 2-16:1) transport, cell envelope-ER membrane (reversible) (r_3922_REV)
   1-phosphatidyl-1D-myo-inositol 4,5-bisphosphate (1-18:1, 2-16:1) [endoplasmic reticulum membrane] -> 1-phosphatidyl-1D-myo-inositol 4,5-bisphosphate (1-18:1, 2-16:1) [cell envelope]

2847. 1-phosphatidyl-1D-myo-inositol 4,5-bisphosphate (1-18:1, 2-16:1) transport, nucleus-cytoplasm (reversible) (r_3635_REV)
   1-phosphatidyl-1D-myo-inositol 4,5-bisphosphate (1-18:1, 2-16:1) [cytoplasm] -> 1-phosphatidyl-1D-myo-inositol 4,5-bisphosphate (1-18:1, 2-16:1) [nucleus]

2848. 1-phosphatidyl-1D-myo-inositol 4,5-bisphosphate (1-18:1, 2-16:1) transport, nucleus-cytoplasm (r_3635)
   1-phosphatidyl-1D-myo-inositol 4,5-bisphosphate (1-18:1, 2-16:1) [nucleus] -> 1-phosphatidyl-1D-myo-inositol 4,5-bisphosphate (1-18:1, 2-16:1) [cytoplasm]

2849. 1-phosphatidyl-1D-myo-inositol 4,5-bisphosphate (1-16:0, 2-18:1) transport, cell envelope-cytoplasm (r_3620)
   1-phosphatidyl-1D-myo-inositol 4,5-bisphosphate (1-16:0, 2-18:1) [cell envelope] -> 1-phosphatidyl-1D-myo-inositol 4,5-bisphosphate (1-16:0, 2-18:1) [cytoplasm]

2850. 1-phosphatidyl-1D-myo-inositol 4,5-bisphosphate (1-16:0, 2-18:1) transport, cell envelope-cytoplasm (reversible) (r_3620_REV)
   1-phosphatidyl-1D-myo-inositol 4,5-bisphosphate (1-16:0, 2-18:1) [cytoplasm] -> 1-phosphatidyl-1D-myo-inositol 4,5-bisphosphate (1-16:0, 2-18:1) [cell envelope]

2851. 1-phosphatidyl-1D-myo-inositol 4,5-bisphosphate (1-16:0, 2-18:1) transport, cell envelope-ER membrane (r_3923)
   1-phosphatidyl-1D-myo-inositol 4,5-bisphosphate (1-16:0, 2-18:1) [cell envelope] -> 1-phosphatidyl-1D-myo-inositol 4,5-bisphosphate (1-16:0, 2-18:1) [endoplasmic reticulum membrane]

2852. 1-phosphatidyl-1D-myo-inositol 4,5-bisphosphate (1-16:0, 2-18:1) transport, cell envelope-ER membrane (reversible) (r_3923_REV)
   1-phosphatidyl-1D-myo-inositol 4,5-bisphosphate (1-16:0, 2-18:1) [endoplasmic reticulum membrane] -> 1-phosphatidyl-1D-myo-inositol 4,5-bisphosphate (1-16:0, 2-18:1) [cell envelope]

2853. 1-phosphatidyl-1D-myo-inositol 4,5-bisphosphate (1-16:0, 2-18:1) transport, nucleus-cytoplasm (reversible) (r_3636_REV)
   1-phosphatidyl-1D-myo-inositol 4,5-bisphosphate (1-16:0, 2-18:1) [cytoplasm] -> 1-phosphatidyl-1D-myo-inositol 4,5-bisphosphate (1-16:0, 2-18:1) [nucleus]

2854. 1-phosphatidyl-1D-myo-inositol 4,5-bisphosphate (1-16:0, 2-18:1) transport, nucleus-cytoplasm (r_3636)
   1-phosphatidyl-1D-myo-inositol 4,5-bisphosphate (1-16:0, 2-18:1) [nucleus] -> 1-phosphatidyl-1D-myo-inositol 4,5-bisphosphate (1-16:0, 2-18:1) [cytoplasm]

2855. 1-phosphatidyl-1D-myo-inositol 4,5-bisphosphate (1-16:1, 2-18:1) transport, cell envelope-cytoplasm (r_3621)
   1-phosphatidyl-1D-myo-inositol 4,5-bisphosphate (1-16:1, 2-18:1) [cell envelope] -> 1-phosphatidyl-1D-myo-inositol 4,5-bisphosphate (1-16:1, 2-18:1) [cytoplasm]

2856. 1-phosphatidyl-1D-myo-inositol 4,5-bisphosphate (1-16:1, 2-18:1) transport, cell envelope-cytoplasm (reversible) (r_3621_REV)
   1-phosphatidyl-1D-myo-inositol 4,5-bisphosphate (1-16:1, 2-18:1) [cytoplasm] -> 1-phosphatidyl-1D-myo-inositol 4,5-bisphosphate (1-16:1, 2-18:1) [cell envelope]

2857. 1-phosphatidyl-1D-myo-inositol 4,5-bisphosphate (1-16:1, 2-18:1) transport, cell envelope-ER membrane (r_3924)
   1-phosphatidyl-1D-myo-inositol 4,5-bisphosphate (1-16:1, 2-18:1) [cell envelope] -> 1-phosphatidyl-1D-myo-inositol 4,5-bisphosphate (1-16:1, 2-18:1) [endoplasmic reticulum membrane]

2858. 1-phosphatidyl-1D-myo-inositol 4,5-bisphosphate (1-16:1, 2-18:1) transport, cell envelope-ER membrane (reversible) (r_3924_REV)
   1-phosphatidyl-1D-myo-inositol 4,5-bisphosphate (1-16:1, 2-18:1) [endoplasmic reticulum membrane] -> 1-phosphatidyl-1D-myo-inositol 4,5-bisphosphate (1-16:1, 2-18:1) [cell envelope]

2859. 1-phosphatidyl-1D-myo-inositol 4,5-bisphosphate (1-16:1, 2-18:1) transport, nucleus-cytoplasm (reversible) (r_3637_REV)
   1-phosphatidyl-1D-myo-inositol 4,5-bisphosphate (1-16:1, 2-18:1) [cytoplasm] -> 1-phosphatidyl-1D-myo-inositol 4,5-bisphosphate (1-16:1, 2-18:1) [nucleus]

2860. 1-phosphatidyl-1D-myo-inositol 4,5-bisphosphate (1-16:1, 2-18:1) transport, nucleus-cytoplasm (r_3637)
   1-phosphatidyl-1D-myo-inositol 4,5-bisphosphate (1-16:1, 2-18:1) [nucleus] -> 1-phosphatidyl-1D-myo-inositol 4,5-bisphosphate (1-16:1, 2-18:1) [cytoplasm]

2861. 1-phosphatidyl-1D-myo-inositol 4,5-bisphosphate (1-18:0, 2-18:1) transport, cell envelope-cytoplasm (r_3622)
   1-phosphatidyl-1D-myo-inositol 4,5-bisphosphate (1-18:0, 2-18:1) [cell envelope] -> 1-phosphatidyl-1D-myo-inositol 4,5-bisphosphate (1-18:0, 2-18:1) [cytoplasm]

2862. 1-phosphatidyl-1D-myo-inositol 4,5-bisphosphate (1-18:0, 2-18:1) transport, cell envelope-cytoplasm (reversible) (r_3622_REV)
   1-phosphatidyl-1D-myo-inositol 4,5-bisphosphate (1-18:0, 2-18:1) [cytoplasm] -> 1-phosphatidyl-1D-myo-inositol 4,5-bisphosphate (1-18:0, 2-18:1) [cell envelope]

2863. 1-phosphatidyl-1D-myo-inositol 4,5-bisphosphate (1-18:0, 2-18:1) transport, cell envelope-ER membrane (r_3925)
   1-phosphatidyl-1D-myo-inositol 4,5-bisphosphate (1-18:0, 2-18:1) [cell envelope] -> 1-phosphatidyl-1D-myo-inositol 4,5-bisphosphate (1-18:0, 2-18:1) [endoplasmic reticulum membrane]

2864. 1-phosphatidyl-1D-myo-inositol 4,5-bisphosphate (1-18:0, 2-18:1) transport, cell envelope-ER membrane (reversible) (r_3925_REV)
   1-phosphatidyl-1D-myo-inositol 4,5-bisphosphate (1-18:0, 2-18:1) [endoplasmic reticulum membrane] -> 1-phosphatidyl-1D-myo-inositol 4,5-bisphosphate (1-18:0, 2-18:1) [cell envelope]

2865. 1-phosphatidyl-1D-myo-inositol 4,5-bisphosphate (1-18:0, 2-18:1) transport, nucleus-cytoplasm (reversible) (r_3638_REV)
   1-phosphatidyl-1D-myo-inositol 4,5-bisphosphate (1-18:0, 2-18:1) [cytoplasm] -> 1-phosphatidyl-1D-myo-inositol 4,5-bisphosphate (1-18:0, 2-18:1) [nucleus]

2866. 1-phosphatidyl-1D-myo-inositol 4,5-bisphosphate (1-18:0, 2-18:1) transport, nucleus-cytoplasm (r_3638)
   1-phosphatidyl-1D-myo-inositol 4,5-bisphosphate (1-18:0, 2-18:1) [nucleus] -> 1-phosphatidyl-1D-myo-inositol 4,5-bisphosphate (1-18:0, 2-18:1) [cytoplasm]

2867. 1-phosphatidyl-1D-myo-inositol 4,5-bisphosphate (1-18:1, 2-18:1) transport, cell envelope-cytoplasm (r_3623)
   1-phosphatidyl-1D-myo-inositol 4,5-bisphosphate (1-18:1, 2-18:1) [cell envelope] -> 1-phosphatidyl-1D-myo-inositol 4,5-bisphosphate (1-18:1, 2-18:1) [cytoplasm]

2868. 1-phosphatidyl-1D-myo-inositol 4,5-bisphosphate (1-18:1, 2-18:1) transport, cell envelope-cytoplasm (reversible) (r_3623_REV)
   1-phosphatidyl-1D-myo-inositol 4,5-bisphosphate (1-18:1, 2-18:1) [cytoplasm] -> 1-phosphatidyl-1D-myo-inositol 4,5-bisphosphate (1-18:1, 2-18:1) [cell envelope]

2869. 1-phosphatidyl-1D-myo-inositol 4,5-bisphosphate (1-18:1, 2-18:1) transport, cell envelope-ER membrane (r_3926)
   1-phosphatidyl-1D-myo-inositol 4,5-bisphosphate (1-18:1, 2-18:1) [cell envelope] -> 1-phosphatidyl-1D-myo-inositol 4,5-bisphosphate (1-18:1, 2-18:1) [endoplasmic reticulum membrane]

2870. 1-phosphatidyl-1D-myo-inositol 4,5-bisphosphate (1-18:1, 2-18:1) transport, cell envelope-ER membrane (reversible) (r_3926_REV)
   1-phosphatidyl-1D-myo-inositol 4,5-bisphosphate (1-18:1, 2-18:1) [endoplasmic reticulum membrane] -> 1-phosphatidyl-1D-myo-inositol 4,5-bisphosphate (1-18:1, 2-18:1) [cell envelope]

2871. 1-phosphatidyl-1D-myo-inositol 4,5-bisphosphate (1-18:1, 2-18:1) transport, nucleus-cytoplasm (reversible) (r_3639_REV)
   1-phosphatidyl-1D-myo-inositol 4,5-bisphosphate (1-18:1, 2-18:1) [cytoplasm] -> 1-phosphatidyl-1D-myo-inositol 4,5-bisphosphate (1-18:1, 2-18:1) [nucleus]

2872. 1-phosphatidyl-1D-myo-inositol 4,5-bisphosphate (1-18:1, 2-18:1) transport, nucleus-cytoplasm (r_3639)
   1-phosphatidyl-1D-myo-inositol 4,5-bisphosphate (1-18:1, 2-18:1) [nucleus] -> 1-phosphatidyl-1D-myo-inositol 4,5-bisphosphate (1-18:1, 2-18:1) [cytoplasm]

2873. 1-phosphatidyl-1D-myo-inositol 4-phosphate (1-16:0, 2-16:1) transport, cell envelope-cytoplasm (r_3624)
   1-phosphatidyl-1D-myo-inositol 4-phosphate (1-16:0, 2-16:1) [cell envelope] -> 1-phosphatidyl-1D-myo-inositol 4-phosphate (1-16:0, 2-16:1) [cytoplasm]

2874. 1-phosphatidyl-1D-myo-inositol 4-phosphate (1-16:0, 2-16:1) transport, cell envelope-cytoplasm (reversible) (r_3624_REV)
   1-phosphatidyl-1D-myo-inositol 4-phosphate (1-16:0, 2-16:1) [cytoplasm] -> 1-phosphatidyl-1D-myo-inositol 4-phosphate (1-16:0, 2-16:1) [cell envelope]